One subsystem of AGORA2 Parabacteroides distasonis ERR1204048, a genome-scale metabolic model of Parabacteroides distasonis ERR1204048, version 2.01: 5 reactions and 17 genes.
Reactions are grouped by the subsystem they have in other AGORA2 strains.

reaction | equation | compartment | EC | gene rule | PMID
b-galactosidase | H2O + Lactose => D-Galactose + D-glucose | cytoplasm | 3.2.1.23 | ERR1204048.contigs.RAST.CDS.2379 or ERR1204048.contigs.RAST.CDS.3741 or ERR1204048.contigs.RAST.CDS.2170 or ERR1204048.contigs.RAST.CDS.3716 or ERR1204048.contigs.RAST.CDS.829 or ERR1204048.contigs.RAST.CDS.2489 or ERR1204048.contigs.RAST.CDS.2866 or ERR1204048.contigs.RAST.CDS.2171 or ERR1204048.contigs.RAST.CDS.1521 or ERR1204048.contigs.RAST.CDS.2666 | -
Galactokinase | ATP + D-Galactose => ADP + D-galactopyranose 1-phosphate + H+ | cytoplasm | 2.7.1.6 | ERR1204048.contigs.RAST.CDS.3348 | -
UDPglucose-Hexose-1-Phosphate Uridylyltransferase | D-galactopyranose 1-phosphate + UDPglucose <=> D-Glucose 1-phosphate + UDP-D-galactose(2-) | cytoplasm | 2.7.7.12 | - | -
UTP-Glucose-1-Phosphate Uridylyltransferase | D-Glucose 1-phosphate + H+ + UTP <=> Diphosphate + UDPglucose | cytoplasm | 2.7.7.9 | - | -
UDPglucose 4-Epimerase | UDPglucose <=> UDP-D-galactose(2-) | cytoplasm | 5.1.3.2 | ERR1204048.contigs.RAST.CDS.1960 or ERR1204048.contigs.RAST.CDS.1279 or ERR1204048.contigs.RAST.CDS.1615 or ERR1204048.contigs.RAST.CDS.2710 or ERR1204048.contigs.RAST.CDS.12 or ERR1204048.contigs.RAST.CDS.4721 | -

Subsystem: Galactose metabolism